A KEGG organism pathway
Organism: Alicyclobacillus cycloheptanicus (Prokaryotes > Bacteria > Bacilli > Alicyclobacillus)
Derived from the reference map by orthology, which does not show that the pathway is active here.

[Reaction sequence 1 (genes listed for only part of it)]
1. Cyclohexane-1-carboxylate => Cyclohexane-1-carbonyl-CoA. Cyclohexane-1-carboxylate + CoA + ATP <=> Cyclohexane-1-carbonyl-CoA + AMP + Diphosphate (R05620, EC 6.2.1.-). Catalysed by cyclohexanecarboxylate-CoA ligase: JI721_02360.
2. Cyclohexane-1-carbonyl-CoA => Cyclohex-1-ene-1-carbonyl-CoA. Cyclohexane-1-carbonyl-CoA + Acceptor <=> Cyclohex-1-ene-1-carbonyl-CoA + Reduced acceptor (R05619, EC 1.3.-.-). Catalysed by cyclohexanecarboxyl-CoA dehydrogenase: JI721_02375.
3. Cyclohex-1-ene-1-carbonyl-CoA => 2-Hydroxycyclohexane-1-carbonyl-CoA. Reaction R05600. No gene is listed for this step.
4. 2-Hydroxycyclohexane-1-carbonyl-CoA => 2-Oxocyclohexane-1-carbonyl-CoA. 2-Hydroxycyclohexane-1-carbonyl-CoA + NAD+ <=> 2-Oxocyclohexane-1-carbonyl-CoA + NADH + H+ (R05582, EC 1.1.1.-). Catalysed by 2-hydroxycyclohexanecarboxyl-CoA dehydrogenase: JI721_02365, JI721_02380, JI721_14730.
5. 2-Oxocyclohexane-1-carbonyl-CoA => Pimeloyl-CoA. Reaction R05592. No gene is listed for this step.

[Further reactions]
- 3-Oxoadipyl-CoA => Succinyl-CoA + Acetyl-CoA. Succinyl-CoA + Acetyl-CoA <=> CoA + 3-Oxoadipyl-CoA (R00829, EC 2.3.1.16). Catalysed by acetyl-CoA acyltransferase: JI721_02510.
- 3-Hydroxypimeloyl-CoA => 3-Oxopimeloyl-CoA. 3-Hydroxypimeloyl-CoA + NAD+ <=> 3-Oxopimeloyl-CoA + NADH + H+ (R05305, EC 1.1.1.35). Catalysed by 3-hydroxyacyl-CoA dehydrogenase: JI721_02515.
- 3-Oxopimeloyl-CoA => Glutaryl-CoA. 3-Oxopimeloyl-CoA + CoA <=> Glutaryl-CoA + Acetyl-CoA (R05586, EC 2.3.1.16). Catalysed by acetyl-CoA acyltransferase: JI721_02510.
- (S)-3-Hydroxybutanoyl-CoA => Acetoacetyl-CoA. (S)-3-Hydroxybutanoyl-CoA + NADP+ <=> Acetoacetyl-CoA + NADPH + H+ (R01976, EC 1.1.1.157). Catalysed by 3-hydroxybutyryl-CoA dehydrogenase: JI721_03535, JI721_05840, JI721_11705, JI721_13365.
- Acetoacetyl-CoA => Acetyl-CoA. 2 Acetyl-CoA <=> CoA + Acetoacetyl-CoA (R00238, EC 2.3.1.16, 2.3.1.9). Catalysed by acetyl-CoA C-acetyltransferase: JI721_05665, JI721_05845, JI721_10905; acetyl-CoA acyltransferase: JI721_02510.
- Glutaryl-CoA => Glutaconyl-1-CoA. Glutaryl-CoA + Acceptor <=> Glutaconyl-1-CoA + Reduced acceptor (R05579, EC 1.3.99.32). Catalysed by glutaryl-CoA dehydrogenase (non-decarboxylating): JI721_05025.

The pathway described above: Benzoate degradation - Alicyclobacillus cycloheptanicus
KEGG pathway acyc00362
Class: Metabolism > Xenobiotics biodegradation and metabolism
